Pathway: Aminoacyl-tRNA biosynthesis - Shewanella rhizosphaerae
KEGG pathway srhs00970
Organism: Shewanella rhizosphaerae (Prokaryotes > Bacteria > other Gammaproteobacteria > Shewanella)
Derived from the reference map by orthology, which does not show that the pathway is active here.
Class: Genetic Information Processing > Translation

Reactions
- L-Tyrosine => L-Tyrosyl-tRNA(Tyr). ATP + L-Tyrosine + tRNA(Tyr) <=> AMP + Diphosphate + L-Tyrosyl-tRNA(Tyr) (R02918, EC 6.1.1.1). Catalysed by tyrosyl-tRNA synthetase: tyrS (K0I63_05185).
- L-Alanine => L-Alanyl-tRNA. ATP + L-Alanine + tRNA(Ala) <=> AMP + Diphosphate + L-Alanyl-tRNA (R03038, EC 6.1.1.7). Catalysed by alanyl-tRNA synthetase: alaS (K0I63_06175).
- L-Arginine => L-Arginyl-tRNA(Arg). ATP + L-Arginine + tRNA(Arg) <=> AMP + Diphosphate + L-Arginyl-tRNA(Arg) (R03646, EC 6.1.1.19). Catalysed by arginyl-tRNA synthetase: argS (K0I63_01935).
- L-Asparagine => L-Asparaginyl-tRNA(Asn). ATP + L-Asparagine + tRNA(Asn) <=> AMP + Diphosphate + L-Asparaginyl-tRNA(Asn) (R03648, EC 6.1.1.22). Catalysed by asparaginyl-tRNA synthetase: asnS (K0I63_09820).
- L-Cysteine => L-Cysteinyl-tRNA(Cys). ATP + L-Cysteine + tRNA(Cys) <=> AMP + Diphosphate + L-Cysteinyl-tRNA(Cys) (R03650, EC 6.1.1.16). Catalysed by cysteinyl-tRNA synthetase: cysS (K0I63_13020).
- L-Glutamine => Glutaminyl-tRNA. ATP + L-Glutamine + tRNA(Gln) <=> AMP + Diphosphate + Glutaminyl-tRNA (R03652, EC 6.1.1.18). Catalysed by glutaminyl-tRNA synthetase: glnS (K0I63_13045).
- Glycine => Glycyl-tRNA(Gly). ATP + Glycine + tRNA(Gly) <=> AMP + Diphosphate + Glycyl-tRNA(Gly) (R03654, EC 6.1.1.14). Catalysed by glycyl-tRNA synthetase alpha chain: glyQ (K0I63_00045); glycyl-tRNA synthetase beta chain: glyS (K0I63_00040).
- L-Histidine => L-Histidyl-tRNA(His). ATP + L-Histidine + tRNA(His) <=> AMP + Diphosphate + L-Histidyl-tRNA(His) (R03655, EC 6.1.1.21). Catalysed by histidyl-tRNA synthetase: hisS (K0I63_06490).
- L-Isoleucine => L-Isoleucyl-tRNA(Ile). ATP + L-Isoleucine + tRNA(Ile) <=> AMP + Diphosphate + L-Isoleucyl-tRNA(Ile) (R03656, EC 6.1.1.5). Catalysed by isoleucyl-tRNA synthetase: ileS (K0I63_05560).
- L-Leucine => L-Leucyl-tRNA. ATP + L-Leucine + tRNA(Leu) <=> AMP + Diphosphate + L-Leucyl-tRNA (R03657, EC 6.1.1.4). Catalysed by leucyl-tRNA synthetase: leuS (K0I63_15185).
- L-Lysine => L-Lysyl-tRNA. ATP + L-Lysine + tRNA(Lys) <=> AMP + Diphosphate + L-Lysyl-tRNA (R03658, EC 6.1.1.6). Catalysed by lysyl-tRNA synthetase, class II: lysS (K0I63_04205).
- L-Methionine => L-Methionyl-tRNA. ATP + L-Methionine + tRNA(Met) <=> AMP + Diphosphate + L-Methionyl-tRNA (R03659, EC 6.1.1.10). Catalysed by methionyl-tRNA synthetase: metG (K0I63_08060).
- L-Methionyl-tRNA + 10-Formyltetrahydrofolate <=> Tetrahydrofolate + N-Formylmethionyl-tRNA (R03940, EC 2.1.2.9). Catalysed by methionyl-tRNA formyltransferase: fmt (K0I63_19375).
- L-Phenylalanine => L-Phenylalanyl-tRNA(Phe). ATP + L-Phenylalanine + tRNA(Phe) <=> AMP + Diphosphate + L-Phenylalanyl-tRNA(Phe) (R03660, EC 6.1.1.20). Catalysed by phenylalanyl-tRNA synthetase alpha chain: pheS (K0I63_11485); phenylalanyl-tRNA synthetase beta chain: pheT (K0I63_11480).
- L-Proline => L-Prolyl-tRNA(Pro). ATP + L-Proline + tRNA(Pro) <=> AMP + Diphosphate + L-Prolyl-tRNA(Pro) (R03661, EC 6.1.1.15). Catalysed by prolyl-tRNA synthetase: K0I63_13450.
- L-Serine => L-Seryl-tRNA(Ser). ATP + L-Serine + tRNA(Ser) <=> AMP + Diphosphate + L-Seryl-tRNA(Ser) (R03662, EC 6.1.1.11). Catalysed by seryl-tRNA synthetase: serS (K0I63_10450).
- L-Threonine => L-Threonyl-tRNA(Thr). ATP + L-Threonine + tRNA(Thr) <=> AMP + Diphosphate + L-Threonyl-tRNA(Thr) (R03663, EC 6.1.1.3). Catalysed by threonyl-tRNA synthetase: thrS (K0I63_10505).
- L-Tryptophan => L-Tryptophanyl-tRNA(Trp). ATP + L-Tryptophan + tRNA(Trp) <=> AMP + Diphosphate + L-Tryptophanyl-tRNA(Trp) (R03664, EC 6.1.1.2). Catalysed by tryptophanyl-tRNA synthetase: trpS (K0I63_01170).
- L-Valine => L-Valyl-tRNA(Val). ATP + L-Valine + tRNA(Val) <=> AMP + Diphosphate + L-Valyl-tRNA(Val) (R03665, EC 6.1.1.9). Catalysed by valyl-tRNA synthetase: K0I63_04755.
- L-Aspartate => L-Aspartyl-tRNA(Asp). tRNA(Asp) + L-Aspartate + ATP <=> L-Aspartyl-tRNA(Asp) + Diphosphate + AMP (R05577, EC 6.1.1.12). Catalysed by aspartyl-tRNA synthetase: aspS (K0I63_10790).
- L-Glutamate => L-Glutamyl-tRNA(Glu). tRNA(Glu) + L-Glutamate + ATP <=> L-Glutamyl-tRNA(Glu) + Diphosphate + AMP (R05578, EC 6.1.1.17). Catalysed by glutamyl-tRNA synthetase: gltX (K0I63_07380).
- L-Serine => L-Seryl-tRNA(Sec). ATP + L-Serine + tRNA(Sec) <=> AMP + Diphosphate + L-Seryl-tRNA(Sec) (R08218, EC 6.1.1.11). Catalysed by seryl-tRNA synthetase: serS.

Other genes on the map
- K0I63_00720: tRNA-Ala [K14218]
- K0I63_07385: tRNA-Ala [K14218]
- K0I63_07425: tRNA-Ala [K14218]
- K0I63_12220: tRNA-Ala [K14218]
- K0I63_17815: tRNA-Ala [K14218]
- K0I63_01555: tRNA-Arg [K14219]
- K0I63_06190: tRNA-Arg [K14219]
- K0I63_06195: tRNA-Arg [K14219]
- K0I63_06200: tRNA-Arg [K14219]
- K0I63_06205: tRNA-Arg [K14219]
- K0I63_06705: tRNA-Arg [K14219]
- K0I63_13005: tRNA-Arg [K14219]
- K0I63_10695: tRNA-Asn [K14220]
- K0I63_10700: tRNA-Asn [K14220]
- K0I63_10705: tRNA-Asn [K14220]
- K0I63_10710: tRNA-Asn [K14220]
- K0I63_10715: tRNA-Asn [K14220]
- K0I63_01045: tRNA-Asp [K14221]
- K0I63_10945: tRNA-Asp [K14221]
- K0I63_10950: tRNA-Asp [K14221]
- K0I63_19295: tRNA-Asp [K14221]
- K0I63_09370: tRNA-Cys [K14222]
- K0I63_10340: tRNA-Cys [K14222]
- K0I63_15100: tRNA-Gln [K14223]
- K0I63_15115: tRNA-Gln [K14223]
- K0I63_15120: tRNA-Gln [K14223]
- K0I63_07390: tRNA-Glu [K14224]
- K0I63_07395: tRNA-Glu [K14224]
- K0I63_07400: tRNA-Glu [K14224]
- K0I63_07405: tRNA-Glu [K14224]
- K0I63_07410: tRNA-Glu [K14224]
- K0I63_07415: tRNA-Glu [K14224]
- K0I63_07420: tRNA-Glu [K14224]
- K0I63_00760: tRNA-Gly [K14225]
- K0I63_02835: tRNA-Gly [K14225]
- K0I63_02840: tRNA-Gly [K14225]
- K0I63_02845: tRNA-Gly [K14225]
- K0I63_02850: tRNA-Gly [K14225]
- K0I63_09365: tRNA-Gly [K14225]
- K0I63_10345: tRNA-Gly [K14225]
- K0I63_01560: tRNA-His [K14226]
- K0I63_13000: tRNA-His [K14226]
- K0I63_00715: tRNA-Ile [K14227]
- K0I63_12225: tRNA-Ile [K14227]
- K0I63_17820: tRNA-Ile [K14227]
- K0I63_09375: tRNA-Leu [K14228]
- K0I63_10335: tRNA-Leu [K14228]
- K0I63_14640: tRNA-Leu [K14228]
- K0I63_15095: tRNA-Leu [K14228]
- K0I63_15105: tRNA-Leu [K14228]
- K0I63_15125: tRNA-Leu [K14228]
- K0I63_16760: tRNA-Leu [K14228]
- K0I63_16765: tRNA-Leu [K14228]
- K0I63_07825: tRNA-Lys [K14229]
- K0I63_07830: tRNA-Lys [K14229]
- K0I63_07835: tRNA-Lys [K14229]
- K0I63_07840: tRNA-Lys [K14229]
- K0I63_07845: tRNA-Lys [K14229]
- K0I63_07850: tRNA-Lys [K14229]
- K0I63_07855: tRNA-Lys [K14229]
- K0I63_05050: tRNA-Ile [K14230]
- K0I63_09275: tRNA-Met [K14230]
- K0I63_09280: tRNA-Met [K14230]
- K0I63_09285: tRNA-Met [K14230]
- K0I63_14635: tRNA-Met [K14230]
- K0I63_15110: tRNA-Met [K14230]
- K0I63_15130: tRNA-Met [K14230]
- K0I63_05675: tRNA-Phe [K14231]
- K0I63_15320: tRNA-Phe [K14231]
- K0I63_01565: tRNA-Pro [K14232]
- K0I63_01570: tRNA-Pro [K14232]
- K0I63_07520: tRNA-Pro [K14232]
- K0I63_13010: tRNA-Pro [K14232]
- K0I63_01865: tRNA-Ser [K14233]
- K0I63_06185: tRNA-Ser [K14233]
- K0I63_06210: tRNA-Ser [K14233]
- K0I63_09970: tRNA-Ser [K14233]
- K0I63_10410: tRNA-Ser [K14233]
- K0I63_00750: tRNA-Thr [K14234]
- K0I63_05670: tRNA-Thr [K14234]
- K0I63_17800: tRNA-Thr [K14234]
- K0I63_15265: tRNA-Trp [K14235]
- K0I63_00755: tRNA-Tyr [K14236]
- K0I63_10655: tRNA-Tyr [K14236]
- K0I63_10660: tRNA-Tyr [K14236]
- K0I63_10665: tRNA-Tyr [K14236]
- K0I63_07350: tRNA-Val [K14237]
- K0I63_07355: tRNA-Val [K14237]
- K0I63_07360: tRNA-Val [K14237]
- K0I63_07365: tRNA-Val [K14237]
- K0I63_07370: tRNA-Val [K14237]
- K0I63_07375: tRNA-Val [K14237]
- K0I63_10535: tRNA-Val [K14237]
- K0I63_10540: tRNA-Val [K14237]
